Organism: Sus scrofa
Source: Rat Genome Database Pathway Ontology annotations
Evidence codes: ISO sequence orthology

Genes annotated directly: ISO from SMPDB (21):
ACO2 CS DLAT DLD DLST FH IDH3A IDH3B IDH3G MDH2 MPC1 OGDH PC PDHA1 PDHB SDHA SDHB SDHC SDHD SUCLG1 SUCLG2

Pathway: fumaric aciduria pathway
A severe autosomal recessive metabolic disorder resulting from defects in the fumarate hydratase enzyme and manifesting in early-onset hypotonia, psychomotor and brain abnormalities.
Identifier: PW:0002098
Synonyms: fumaric aciduria disease pathway
Parent terms: is a inborn error of metabolism pathway; is a muscle hypotonia disorder pathway
